L-lysine degradation via saccharopine pathway in Paenimyroides tangerinum

Class: Amino-acid degradation. Proteins placed by automatic annotation (unreviewed entries).

Sub-pathway: glutaryl-CoA from L-lysine
Step 6 of 6: dihydrolipoyllysine-residue succinyltransferase (EC 2.3.1.61). Genes: odhB (EG240_05475, A0A3P3W930)
  N(6)-[(R)-dihydrolipoyl]-L-lysyl-[protein] + succinyl-CoA = N(6)-[(R)-S(8)-succinyldihydrolipoyl]-L-lysyl-[protein] + CoA [RHEA:15213]
